Chronic myeloid leukemia - Trichechus manatus latirostris (Florida manatee)
KEGG pathway tmu05220
Organism: Trichechus manatus latirostris (Florida manatee) (Eukaryotes > Animals > Mammals > other Eutheria)
Genes are placed on KEGG's reference pathway by orthology. The organism may not use every step.
Class: Human Diseases > Cancer: specific types

Chronic myeloid leukemia (CML) is a clonal myeloproliferative disorder of a pluripotent stem cell. The natural history of CML has a triphasic clinical course comprising of an initial chronic phase (CP), which is characterized by expansion of functionally normal myeloid cells, followed by an accelerated phase (AP) and finally a more aggressive blast phase (BP), with loss of terminal differentiation capacity. On the cellular level, CML is associated with a specific chromosome abnormality, the t(9; 22) reciprocal translocation that forms the Philadelphia (Ph) chromosome. The Ph chromosome is the result of a molecular rearrangement between the c-ABL proto-oncogene on chromosome 9 and the BCR (breakpoint cluster region) gene on chromosome 22. The BCR/ABL fusion gene encodes p210 BCR/ABL, an oncoprotein, which, unlike the normal p145 c-Abl, has constitutive tyrosine kinase activity and is predominantly localized in the cytoplasm. While fusion of c-ABL and BCR is believed to be the primary cause of the chronic phase of CML, progression to blast crisis requires other molecular changes. Common secondary abnormalities include mutations in TP53, RB, and p16/INK4A, or overexpression of genes such as EVI1. Additional chromosome translocations are also observed,such as t(3;21)(q26;q22), which generates AML1-EVI1.

## Interactions and regulation (reference wiring, genes placed by orthology)
* Key: -> activation, -| inhibition, => induced expression, =| repressed expression, --- binding, -+- dissociation, ..> indirect effect, -/- lost interaction, ... state change.
* ABL1/BCR -> GRB2; 101343407 [STAT5A]/101354148 [STAT5B]
* ABL1/BCR -> the complex of CRKL/CRK + CBL; SHC1 group (SHC1, SHC2, SHC3, SHC4) (phosphorylation)
* ABL1/BCR ..> MYC
* the complex of CRKL/CRK + CBL -> PIK3CB group (PIK3CB, PIK3CA, PIK3CD, PIK3R3, PIK3R2, PIK3R1)
* PIK3CB group is linked to AKT1/AKT2/AKT3 via Phosphatidylinositol-3,4,5-trisphosphate
* AKT1/AKT2/AKT3 -> CHUK/IKBKB/IKBKG; MDM2 (phosphorylation)
* AKT1/AKT2/AKT3 -| BAD; CDKN1B (phosphorylation)
* BAD -| BCL2L1
* CHUK/IKBKB/IKBKG phosphorylates NFKBIA
* MDM2 -| TP53
* GRB2 -> GAB2; SOS1/SOS2
* GAB2 -> PIK3CB group; PTPN11
* SOS1/SOS2 -> HRAS/KRAS/NRAS
* HRAS/KRAS/NRAS -> BRAF/RAF1/ARAF
* BRAF/RAF1/ARAF -> MAP2K1/MAP2K2 (phosphorylation)
* MAP2K1/MAP2K2 -> MAPK3/MAPK1 (phosphorylation)
* 101343407 [STAT5A]/101354148 [STAT5B] => BCL2L1
* NFKB1/RELA -+- NFKBIA
* 101345867 [CDKN2A] -/- MDM2
* TP53 => CDKN1A
* CDKN1A -| the complex of CDK4 + CCND1
* the complex of CDK4 + CCND1 phosphorylates RB1
* 101345867 [CDKN2A] -/- the complex of CDK4 + CCND1
* TP53 -/- CDKN1A; GADD45A/GADD45G/GADD45B; BAX; BAK1; DDB2; POLK
* E2F1/E2F2/E2F3 -+- RB1
* TGFB1/TGFB2/TGFB3 -> the complex of TGFBR2 + TGFBR1
* the complex of TGFBR2 + TGFBR1 -> SMAD3 (phosphorylation)
* SMAD4 --- SMAD3
* MECOM -> the complex of HDAC2/HDAC1 + CTBP1/CTBP2
* MECOM/RUNX1 -> the complex of HDAC2/HDAC1 + CTBP1/CTBP2

## Genes
* BCR (101346946): breakpoint cluster region protein [K08878; EC 2.7.11.1]
* ABL1 (101341732): abelson tyrosine-protein kinase 1 [K06619; EC 2.7.10.2]
* CRKL (101355809): C-crk adapter molecule crk [K04438]
* CRK (101342748): C-crk adapter molecule crk [K04438]
* CBL (101342874): E3 ubiquitin-protein ligase CBL isoform X1 [K04707; EC 2.3.2.27]
* PIK3CB (101358678): phosphatidylinositol 4,5-bisphosphate 3-kinase catalytic subunit beta isoform isoform X1 [K00922; EC 2.7.1.153]
* PIK3CA (101346849): phosphatidylinositol 4,5-bisphosphate 3-kinase catalytic subunit alpha isoform isoform X1 [K00922; EC 2.7.1.153]
* PIK3CD (101359658): phosphatidylinositol 4,5-bisphosphate 3-kinase catalytic subunit delta isoform isoform X2 [K00922; EC 2.7.1.153]
* PIK3R3 (101351035): phosphatidylinositol 3-kinase regulatory subunit gamma [K02649]
* PIK3R2 (101343804): phosphatidylinositol 3-kinase regulatory subunit beta [K02649]
* PIK3R1 (101347746): phosphatidylinositol 3-kinase regulatory subunit alpha isoform X1 [K02649]
* AKT1 (101360493): RAC serine/threonine-protein kinase [K04456; EC 2.7.11.1]
* AKT2 (101356099): RAC serine/threonine-protein kinase [K04456; EC 2.7.11.1]
* AKT3 (101350197): RAC serine/threonine-protein kinase [K04456; EC 2.7.11.1]
* BAD (101352047): Bcl-2-antagonist of cell death [K02158]
* BCL2L1 (101346361): bcl-2-like protein 1 isoform X1 [K04570]
* CHUK (101341290): inhibitor of nuclear factor kappa-B kinase subunit alpha isoform X1 [K04467; EC 2.7.11.10]
* IKBKB (101351256): inhibitor of nuclear factor kappa-B kinase subunit beta isoform X1 [K07209; EC 2.7.11.10]
* IKBKG (101347574): NF-kappa-B essential modulator isoform X1 [K07210]
* NFKBIA (101355353): NF-kappa-B inhibitor alpha [K04734]
* NFKB1 (101351866): nuclear factor NF-kappa-B p105 subunit isoform X1 [K02580]
* RELA (101361706): transcription factor p65 [K04735]
* MDM2 (101349408): E3 ubiquitin-protein ligase Mdm2 isoform X1 [K06643; EC 2.3.2.27]
* TP53 (101351852): cellular tumor antigen p53 [K04451]
* CDKN1B (101360273): cyclin-dependent kinase inhibitor 1B [K06624]
* GRB2 (101359012): growth factor receptor-bound protein 2 [K04364]
* GAB2 (101346505): GRB2-associated-binding protein 2 [K08091]
* PTPN11 (101348102): tyrosine-protein phosphatase non-receptor type 11 isoform X2 [K07293; EC 3.1.3.48]
* SOS1 (101359592): son of sevenless [K03099]
* SOS2 (101347392): son of sevenless [K03099]
* HRAS (101342804): GTPase HRas isoform X2 [K02833]
* KRAS (101347525): GTPase KRas isoform X3 [K07827]
* NRAS (101344230): GTPase NRas isoform X1 [K07828]
* RAF1 (101357840): RAF proto-oncogene serine/threonine-protein kinase [K04366; EC 2.7.11.1]
* ARAF (101351589): A-Raf proto-oncogene serine/threonine-protein kinase [K08845; EC 2.7.11.1]
* BRAF (101353421): B-Raf proto-oncogene serine/threonine-protein kinase [K04365; EC 2.7.11.1]
* MAP2K1 (101343332): mitogen-activated protein kinase kinase 1 [K04368; EC 2.7.12.2]
* MAP2K2 (101341078): mitogen-activated protein kinase kinase 2 [K04369; EC 2.7.12.2]
* MAPK3 (101340589): mitogen-activated protein kinase 1/3 [K04371; EC 2.7.11.24]
* MAPK1 (101358526): mitogen-activated protein kinase 1/3 [K04371; EC 2.7.11.24]
* SHC1 (101358105): SHC-transforming protein 1 [K06279]
* SHC2 (101359726): SHC-transforming protein 2 [K17447]
* SHC3 (101360084): SHC-transforming protein 3 [K17448]
* SHC4 (101355900): SHC-transforming protein 4 [K17449]
* MYC (101349786): myc proto-oncogene protein [K04377]
* 101343407: signal transducer and activator of transcription 5A isoform X1 [K11223]
* 101354148: signal transducer and activator of transcription 5B [K11224]
* 101345867: cyclin-dependent kinase inhibitor 2A [K06621]
* CDKN1A (101342008): cyclin-dependent kinase inhibitor 1A [K06625]
* CCND1 (101359745): G1/S-specific cyclin-D1 [K04503]
* CDK4 (101355276): cyclin-dependent kinase 4 [K02089; EC 2.7.11.22]
* RB1 (101355952): retinoblastoma-associated protein isoform X3 [K06618]
* E2F1 (101357348): transcription factor E2F1 [K17454]
* E2F2 (101357556): transcription factor E2F2 [K09389]
* E2F3 (101346679): transcription factor E2F3 isoform X1 [K06620]
* GADD45A (101353013): growth arrest and DNA-damage-inducible protein [K04402]
* GADD45G (101361119): growth arrest and DNA-damage-inducible protein [K04402]
* GADD45B (101348099): growth arrest and DNA-damage-inducible protein [K04402]
* BAX (101356564): apoptosis regulator BAX [K02159]
* BAK1 (101341201): bcl-2 homologous antagonist\/killer [K14021]
* DDB2 (101349998): DNA damage-binding protein 2 [K10140]
* POLK (101359617): DNA polymerase kappa [K03511; EC 2.7.7.7]
* TGFB1 (101342543): transforming growth factor beta-1 isoform X2 [K13375]
* TGFB2 (101347669): transforming growth factor beta-2 isoform X1 [K13376]
* TGFB3 (101358028): transforming growth factor beta-3 [K13377]
* TGFBR1 (101359953): TGF-beta receptor type-1 [K04674; EC 2.7.11.30]
* TGFBR2 (101354258): TGF-beta receptor type-2 [K04388; EC 2.7.11.30]
* SMAD3 (101344857): mothers against decapentaplegic homolog 3 [K23605]
* SMAD4 (101358763): mothers against decapentaplegic homolog 4 [K04501]
* MECOM (101350664): MDS1 and EVI1 complex locus protein EVI1 isoform X2 [K04462; EC 2.1.1.367]
* RUNX1 (101357079): runt-related transcription factor 1 [K08367]
* CTBP1 (101342024): C-terminal-binding protein 1 [K04496; EC 1.1.1.428]
* CTBP2 (101340702): C-terminal-binding protein 2 isoform X1 [K04496; EC 1.1.1.428]
* HDAC2 (101342476): histone deacetylase 2 isoform X1 [K06067; EC 3.5.1.98]
* HDAC1 (101357779): histone deacetylase 1 [K06067; EC 3.5.1.98]

## Compounds on the reference map, across all species
Phosphatidylinositol-3,4,5-trisphosphate

## Related pathways
* MAPK signaling pathway; Cell cycle; p53 signaling pathway; PI3K-Akt signaling pathway; Apoptosis; TGF-beta signaling pathway; Hematopoietic cell lineage
